AGORA2 Leminorella grimontii ATCC 33999: Folate metabolism
Organism: Leminorella grimontii ATCC 33999
27 reactions and 22 genes.
Reactions are grouped by the subsystem they have in other AGORA2 strains.

1. 4-amino-4-deoxychorismate synthase, EC 2.6.1.85
   chorismate + L-glutamine => 4-amino-4-deoxychorismate + L-glutamate  (cytoplasm)
   Genes: g.206563.CDS.322 or g.206563.CDS.1668 or g.206563.CDS.1539

2. 4-aminobenzoate synthase, EC 4.1.3.38
   4-amino-4-deoxychorismate => 4-Aminobenzoate + H+ + Pyruvate  (cytoplasm)
   Genes: g.206563.CDS.1539

3. dihydropteroate synthase, EC 2.5.1.15
   2-Amino-4-hydroxy-6-hydroxymethyl-7,8-dihydropteridine + 4-Aminobenzoate => Dihydropteroate + H2O  (cytoplasm)
   Genes: g.206563.CDS.2534

4. dihydrofolate synthase, EC 6.3.2.12
   ATP + Dihydropteroate + L-glutamate => ADP + 7,8-Dihydrofolate + H+ + phosphate  (cytoplasm)
   Genes: g.206563.CDS.652 and g.206563.CDS.652

5. dihydrofolate reductase, EC 1.5.1.3
   7,8-Dihydrofolate + NADP+ <=> Folate + NADPH  (cytoplasm)
   Genes: g.206563.CDS.2254

6. Dihydrofolate Reductase, EC 1.5.1.3
   7,8-Dihydrofolate + H+ + NADPH <=> NADP+ + 5,6,7,8-Tetrahydrofolate  (cytoplasm)
   Genes: g.206563.CDS.2254

7. TetrahydrofolateL-glutamate gamma-ligase (ADP-forming), EC 6.3.2.17
   ATP + L-glutamate + 5,6,7,8-Tetrahydrofolate => ADP + H+ + phosphate + Tetrahydrofolyl-[Glu](2)  (cytoplasm)
   Genes: g.206563.CDS.652 and g.206563.CDS.652

8. Formate-Tetrahydrofolate Ligase, EC 6.3.2.17
   ATP + Formate + 5,6,7,8-Tetrahydrofolate => 10-Formyltetrahydrofolate + ADP + phosphate  (cytoplasm)
   Genes: g.206563.CDS.234

9. Folylpolyglutamate Synthetase (10Fthf), EC 6.3.2.17
   10-Formyltetrahydrofolate + ATP + 4 L-glutamate => 10-formyltetrahydrofolate-[Glu](5) + ADP + 3 H2O + H+ + phosphate  (cytoplasm)
   Genes: g.206563.CDS.652 and g.206563.CDS.652

10. formyltetrahydrofolate deformylase, EC 3.5.1.10
   10-Formyltetrahydrofolate + H2O => Formate + H+ + 5,6,7,8-Tetrahydrofolate  (cytoplasm)
   Genes: g.206563.CDS.2560

11. Glutamate formiminotransferase (EC 2.1.2.5) @ Glutamate formyltransferase
   5-Formiminotetrahydrofolate + L-glutamate <=> N-Formimidoyl-L-glutamate + H+ + 5,6,7,8-Tetrahydrofolate  (cytoplasm)
   Genes: g.206563.CDS.3424

12. Glycine Cleavage System, EC 2.1.2.10
   Glycine + NAD+ + 5,6,7,8-Tetrahydrofolate => CO2 + 5,10-Methylenetetrahydrofolate + NADH + Ammonium  (cytoplasm)
   Genes: g.206563.CDS.1624

13. methylenetetrahydrofolate reductase NADPH2, EC 1.5.1.20
   5-Methyltetrahydrofolate + NADP+ <=> 2 H+ + 5,10-Methylenetetrahydrofolate + NADPH  (cytoplasm)
   Genes: g.206563.CDS.1634

14. Methylenetetrahydrofolate Dehydrogenase (NADP), EC 1.5.1.5
   5,10-Methylenetetrahydrofolate + NADP+ <=> 5,10-Methenyltetrahydrofolate + NADPH  (cytoplasm)
   Genes: g.206563.CDS.35 and g.206563.CDS.35

15. aminomethyltransferase
   5-formyltetrahydrofolate(2-) + H+ <=> H2O + 5,10-Methenyltetrahydrofolate  (cytoplasm)
   Genes: g.206563.CDS.1624

16. Methenyltetrahydrofolate Cyclohydrolase, EC 3.5.4.9
   H2O + 5,10-Methenyltetrahydrofolate <=> 10-Formyltetrahydrofolate + H+  (cytoplasm)
   Genes: g.206563.CDS.234 or (g.206563.CDS.35 and g.206563.CDS.35)

17. dihydropteroate synthase, EC 2.5.1.15
   2-Amino-4-hydroxy-6-hydroxymethyl-7,8-dihydropteridine diphosphate + 4-Aminobenzoate => Dihydropteroate + Diphosphate  (cytoplasm)
   Genes: g.206563.CDS.2534

18. alkaline phosphatase (Dihydroneopterin), EC 3.1.3.1
   7,8-dihydroneopterin 3-triphosphate(4-) + 3 H2O => Dihydroneopterin + 2 H+ + 3 phosphate  (cytoplasm)
   Genes: g.206563.CDS.1001

19. dihydroneopterin aldolase, EC 4.1.2.25
   Dihydroneopterin => 2-Amino-4-hydroxy-6-hydroxymethyl-7,8-dihydropteridine + glycolaldehyde  (cytoplasm)
   Genes: g.206563.CDS.2491

20. 2-amino-4-hydroxy-6-hydroxymethyldihydropteridine diphosphokinase, EC 2.7.6.3
   2-Amino-4-hydroxy-6-hydroxymethyl-7,8-dihydropteridine + ATP => 2-Amino-4-hydroxy-6-hydroxymethyl-7,8-dihydropteridine diphosphate + AMP + H+  (cytoplasm)
   Genes: g.206563.CDS.1411

21. Meso-diaminopimelate D-dehydrogenase, EC 1.4.1.16
   meso-2,6-Diaminoheptanedioate + H2O + NADP+ <=> H+ + L-2-Amino-6-oxopimelate + NADPH + Ammonium  (cytoplasm)
   Genes: g.206563.CDS.2283

22. Dihydroneopterin triphosphate pyrophosphatase, EC 3.6.1.-
   7,8-dihydroneopterin 3-triphosphate(4-) + H2O => Dihydroneopterin monophosphate + H+ + Diphosphate  (cytoplasm)
   Genes: g.206563.CDS.382

23. 5-Formethyltetrahydrofolate Cyclo-Ligase, EC 6.3.3.2
   5-formyltetrahydrofolate(2-) + ATP => ADP + 5,10-Methenyltetrahydrofolate + phosphate  (cytoplasm)
   Genes: g.206563.CDS.3539

24. GTP 7, 8-8, 9-Dihydrolase, EC 3.5.4.16
   GTP + H2O => Formamidopyrimidine nucleoside triphosphate  (cytoplasm)
   Genes: g.206563.CDS.573 or g.206563.CDS.3183 or g.206563.CDS.400 or g.206563.CDS.783

25. Formamidopyrimidine Nucleoside Triphosphate 7, 8-8, 9-Dihydrolase, EC 3.5.4.16
   Formamidopyrimidine nucleoside triphosphate + H2O => 2,5-Diaminopyrimidine nucleoside triphosphate + Formate + H+  (cytoplasm)
   Genes: g.206563.CDS.573 or g.206563.CDS.3183 or g.206563.CDS.400 or g.206563.CDS.783

26. GTP 7, 8-8, 9-Dihydrolase, EC 3.5.4.16
   2,5-Diaminopyrimidine nucleoside triphosphate => 2,5-Diamino-6-(5-triphosphoryl-3,4-trihydroxy-2-oxopentyl)- amino-4-oxopyrimidine  (cytoplasm)
   Genes: g.206563.CDS.573 or g.206563.CDS.783 or g.206563.CDS.400 or g.206563.CDS.3183

27. 2-Amino-4-Hydroxy-6- (Erythro-1, 2, 3-Trihydroxypropyl) Dihydropteridine Triphosphate 7, 8-8, 9-Dihydrolase, EC 3.5.4.16
   7,8-dihydroneopterin 3-triphosphate(4-) + H2O => 2,5-Diamino-6-(5-triphosphoryl-3,4-trihydroxy-2-oxopentyl)- amino-4-oxopyrimidine  (cytoplasm)
   Genes: g.206563.CDS.573 or g.206563.CDS.783 or g.206563.CDS.3183 or g.206563.CDS.400

Genes: g.206563.CDS.1539, g.206563.CDS.322, g.206563.CDS.1668, g.206563.CDS.1001, g.206563.CDS.2283, g.206563.CDS.2254, g.206563.CDS.652, g.206563.CDS.2491, g.206563.CDS.2534, g.206563.CDS.382, g.206563.CDS.1624, g.206563.CDS.3539, g.206563.CDS.2560, g.206563.CDS.234, g.206563.CDS.3424, g.206563.CDS.1411, g.206563.CDS.1634, g.206563.CDS.35, g.206563.CDS.573, g.206563.CDS.3183, g.206563.CDS.400, g.206563.CDS.783